Organism: Halpernia humi. Proteins placed by automatic annotation (unreviewed entries).

Sub-pathway: protoheme from protoporphyrin-IX
Step 1 of 1: protoporphyrin ferrochelatase (EC 4.98.1.1); coproporphyrin ferrochelatase (EC 4.99.1.9). Genes: hemH (SAMN05421847_2292, A0A1H5ZZT4)
  heme b + 2 H(+) = protoporphyrin IX + Fe(2+) [RHEA:22584]
  Fe-coproporphyrin III + 2 H(+) = coproporphyrin III + Fe(2+) [RHEA:49572]

Pathway: protoheme biosynthesis (porphyrin-containing compound metabolism) in Halpernia humi.
